Acetyl-CoA biosynthesis in Pseudomonas laurentiana

Class: Metabolic intermediate biosynthesis. Proteins placed by automatic annotation (unreviewed entries).

Sub-pathway: acetyl-CoA from acetate
Step 2 of 2: phosphate acetyltransferase (EC 2.3.1.8). Genes: pta (G3O07_22560, A0A6I5RV44)
  acetyl-CoA + phosphate = acetyl phosphate + CoA [RHEA:19521]
